MapMan bin: Protein homeostasis > autophagy > phagophore expansion > membrane shuttling
Species: Chenopodium quinoa
Database: MapMan bin assignment (PLAZA 5.0)
Identifier: 19.3.3.5
Parent bin: Protein homeostasis > autophagy > phagophore expansion
Child terms with annotated genes: Protein homeostasis > autophagy > phagophore expansion > membrane shuttling > ATG9-2-18 membrane-recruiting complex (18); Protein homeostasis > autophagy > phagophore expansion > membrane shuttling > ATG9-transport factor (ATG27) (2)

Protein homeostasis > autophagy > phagophore expansion > membrane shuttling > ATG9-2-18 membrane-recruiting complex (18):
AUR62005127, LOC110727842, AUR62039769, LOC110732938, AUR62005184, LOC110717883, AUR62016617, AUR62000848, LOC110739283, AUR62016618, LOC110733135, LOC110721910, AUR62015639, AUR62031662, LOC110736873, LOC110693135, LOC110698588, LOC110734373

Protein homeostasis > autophagy > phagophore expansion > membrane shuttling > ATG9-transport factor (ATG27) (2):
- AUR62012309
- LOC110699337 (uncharacterized LOC110699337)
